A KEGG organism pathway
Organism: Pseudoxanthomonas japonensis (Prokaryotes > Bacteria > other Gammaproteobacteria > Pseudoxanthomonas)
The steps and any description are KEGG's general ones. This genome's genes are matched to them by orthology.
Only part of this genome's gene assignments is listed here.

Genes:
  xth (LAG73_10905): exodeoxyribonuclease III [K01142; EC 3.1.11.2]
  xth (LAG73_16370): exodeoxyribonuclease III [K01142; EC 3.1.11.2]
  xth (LAG73_16880): exodeoxyribonuclease III [K01142; EC 3.1.11.2]
  LAG73_02815: DNA-3-methyladenine glycosylase I [K01246; EC 3.2.2.20]
  LAG73_11400: DNA-3-methyladenine glycosylase [K01247; EC 3.2.2.21]
  ligA (LAG73_06120): NAD-dependent DNA ligase LigA [K01972; EC 6.5.1.2]
  polA (LAG73_16710): DNA polymerase I [K02335; EC 2.7.7.7]
  mutY (LAG73_03615): A/G-specific adenine glycosylase [K03575; EC 3.2.2.31]
  ung (LAG73_16600): uracil-DNA glycosylase [K03648; EC 3.2.2.27]
  recJ (LAG73_06780): single-stranded-DNA-specific exonuclease [K07462; EC 3.1.-.-]
  mutM (LAG73_17055): bifunctional DNA-formamidopyrimidine glycosylase/DNA-(apurinic or apyrimidinic site) lyase [K10563; EC 3.2.2.23, 4.2.99.18]
  nth (LAG73_04235): endonuclease III [K10773; EC 3.2.2.-, 4.2.99.18]
  LAG73_12185: helix-turn-helix domain-containing protein [K13529; EC 3.2.2.21]
  LAG73_07675: UdgX family uracil-DNA binding protein [K21929; EC 3.2.2.27]

This pathway is Base excision repair - Pseudoxanthomonas japonensis.
KEGG pathway pjp03410
Class: Genetic Information Processing > Replication and repair
